EMBL GEMs Burkholderia pseudomallei K96243: Arginine and proline metabolism
Organism: Burkholderia pseudomallei K96243
35 reactions and 43 genes.
The model file names no subsystems; reactions are grouped by the subsystem or pathway that their identifiers have in BiGG, VMH, KEGG or MetaCyc, so a group may be only a fragment of its pathway.

1. Acetylornithine deacetylase, EC 3.5.1.16
   N2-Acetyl-L-ornithine + H2O -> Acetate + Ornithine  (cytosol)
   Genes: YP_108698.2

2. Ornithine carbamoyltransferase, EC 2.1.3.3
   Carbamoyl phosphate + Ornithine <-> L-Citrulline + H+ + Phosphate  (cytosol)
   Genes: YP_107494.1 or YP_108344.1

3. Argininosuccinate synthase, EC 6.3.4.5
   L-Aspartate + ATP + L-Citrulline -> AMP + N(omega)-(L-Arginino)succinate + H+ + Diphosphate  (cytosol)
   Genes: YP_106925.1 or YP_108320.1 or YP_108321.1

4. Argininosuccinate lyase, EC 4.3.2.1
   N(omega)-(L-Arginino)succinate <-> L-Arginine + Fumarate  (cytosol)
   Genes: YP_106925.1 or YP_107634.1 or YP_108315.1 or YP_108320.1 or YP_108809.1

5. Arginine decarboxylase, EC 4.1.1.19
   L-Arginine + H+ -> Agmatine + CO2  (cytosol)
   Genes: YP_107631.1

6. Agmatinase, EC 3.5.3.11
   Agmatine + H2O -> Putrescine + Urea  (cytosol)
   Genes: YP_110496.1

7. Putrescine Transaminase, EC 2.6.1.82
   2-Oxoglutarate + Putrescine -> 4-Aminobutanal + L-Glutamate  (cytosol)

8. Aminobutyraldehyde dehydrogenase, EC 1.2.1.3
   4-Aminobutanal + H2O + NAD+ -> 4-Aminobutanoate + 2 H+ + NADH  (cytosol)
   Genes: YP_106676.1 or YP_110327.1

9. 4-aminobutyrate transaminase, EC 2.6.1.19
   4-Aminobutanoate + 2-Oxoglutarate -> L-Glutamate + Succinic semialdehyde  (cytosol)
   Genes: YP_110301.1 or YP_112172.1

10. N-acetylglutamate synthase, EC 2.3.1.1
   Acetyl-CoA + L-Glutamate -> N-Acetyl-L-glutamate + CoA + H+  (cytosol)
   Genes: YP_108921.1 or YP_109611.1

11. Acetylglutamate kinase, EC 2.7.2.8
   N-Acetyl-L-glutamate + ATP -> N-Acetyl-L-glutamyl 5-phosphate + ADP  (cytosol)
   Genes: YP_106828.1

12. N-acetyl-g-glutamyl-phosphate reductase, EC 1.2.1.38
   N-Acetyl-L-glutamate 5-semialdehyde + NADP+ + Phosphate <-> N-Acetyl-L-glutamyl 5-phosphate + H+ + NADPH  (cytosol)
   Genes: YP_109840.1

13. Acetylornithine transaminase, EC 2.6.1.11
   N2-Acetyl-L-ornithine + 2-Oxoglutarate <-> N-Acetyl-L-glutamate 5-semialdehyde + L-Glutamate  (cytosol)
   Genes: YP_107554.1 or YP_108982.1

14. N-acetylornithine deacetylase
   N-Acetyl-L-glutamate 5-semialdehyde + H2O -> Acetate + L-Glutamate 5-semialdehyde  (cytosol)
   Genes: YP_108698.2

15. L-glutamate 5-semialdehyde dehydratase (spontaneous)
   L-Glutamate 5-semialdehyde -> 1-Pyrroline-5-carboxylate + H+ + H2O  (cytosol)
   Genes: none (spontaneous)

16. 1-pyrroline-5-carboxylate dehydrogenase, EC 1.5.1.12
   1-Pyrroline-5-carboxylate + 2 H2O + NAD+ -> L-Glutamate + H+ + NADH  (cytosol)
   Genes: YP_109981.1

17. Glutamate 5-kinase, EC 2.7.2.11
   ATP + L-Glutamate -> ADP + L-Glutamate 5-phosphate  (cytosol)
   Genes: YP_109597.1

18. Glutamate-5-semialdehyde dehydrogenase, EC 1.2.1.41
   L-Glutamate 5-phosphate + H+ + NADPH -> L-Glutamate 5-semialdehyde + NADP+ + Phosphate  (cytosol)
   Genes: YP_109529.2

19. Pyrroline-5-carboxylate reductase, EC 1.5.1.2
   1-Pyrroline-5-carboxylate + 2 H+ + NADPH -> NADP+ + L-Proline  (cytosol)
   Genes: YP_109441.1

20. Proline dehydrogenase, EC 1.5.99.8
   FAD + L-Proline -> 1-Pyrroline-5-carboxylate + FADH2 + H+  (cytosol)
   Genes: YP_109981.1

21. Succinate-semialdehyde dehydrogenase (NAD), EC 1.2.1.24
   H2O + NAD+ + Succinic semialdehyde -> 2 H+ + NADH + Succinate  (cytosol)
   Genes: YP_110300.1 or YP_110369.1 or YP_111427.1

22. Succinate-semialdehyde dehydrogenase (NADP), EC 1.2.1.79
   H2O + NADP+ + Succinic semialdehyde -> 2 H+ + NADPH + Succinate  (cytosol)
   Genes: YP_108170.1 or YP_109636.1 or YP_110300.1 or YP_110369.1

23. L Arginine pyruvate transaminase, EC 2.6.1.84
   L-Arginine + Pyruvate <-> L-Alanine + 2-Oxoarginine  (cytosol)
   Genes: YP_110739.1

24. Oxoarginine decarboxylase, EC 4.1.1.75
   H+ + 2-Oxoarginine -> CO2 + 4-Guanidinobutanal  (cytosol)

25. 4 Guanidinobutanoate, EC 1.2.1.54
   H2O + NAD+ + 4-Guanidinobutanal -> 2 H+ + NADH + 4 Guanidinobutanoate  (cytosol)
   Genes: YP_110495.1

26. 4-Guanidinobutanoate amidinohydrolase, EC 3.5.3.7
   H2O + 4 Guanidinobutanoate -> 4-Aminobutanoate + Urea  (cytosol)
   Genes: YP_111595.1

27. Arginine succinyltransferase, EC 2.3.1.109
   L-Arginine + Succinyl-CoA -> CoA + H+ + N2-Succinyl-L-arginine  (cytosol)
   Genes: YP_108980.1

28. Succinylarginine dihydrolase, EC 3.5.3.23
   2 H+ + 2 H2O + N2-Succinyl-L-arginine -> CO2 + 2 Ammonium + N2-Succinyl-L-ornithine  (cytosol)
   Genes: YP_108978.1 or YP_108982.1

29. Succinylornithine transaminase, EC 2.6.1.81
   2-Oxoglutarate + N2-Succinyl-L-ornithine -> L-Glutamate + N2-Succinyl-L-glutamate 5-semialdehyde  (cytosol)
   Genes: YP_108978.1 or YP_108982.1

30. Succinylglutamic semialdehyde dehydrogenase, EC 1.2.1.71
   H2O + NAD+ + N2-Succinyl-L-glutamate 5-semialdehyde -> 2 H+ + NADH + N2-Succinyl-L-glutamate  (cytosol)
   Genes: YP_108979.1

31. Succinylglutamate desuccinylase, EC 3.5.1.96
   H2O + N2-Succinyl-L-glutamate -> L-Glutamate + Succinate  (cytosol)
   Genes: YP_108977.1

32. Ornithine cyclodeaminase, EC 4.3.1.12
   Ornithine -> Ammonium + L-Proline  (cytosol)
   Genes: YP_110949.1

33. Ornithine transaminase, EC 2.6.1.13
   2-Oxoglutarate + Ornithine -> L-Glutamate + L-Glutamate 5-semialdehyde  (cytosol)
   Genes: YP_107554.1

34. Aminopeptidase (pro-gly)
   H2O + L-Prolinylglycine -> Glycine + L-Proline  (cytosol)
   Genes: YP_107593.1 or YP_109140.1

35. Carbamoyl-phosphate synthase (glutamine-hydrolysing), EC 6.3.5.5
   2 ATP + L-Glutamine + H2O + Bicarbonate -> 2 ADP + Carbamoyl phosphate + L-Glutamate + 2 H+ + Phosphate  (cytosol)
   Genes: YP_107974.1 or YP_107976.1 or YP_111213.1 or (YP_107974.1 and YP_107976.1)